Pyridoxine 5'-phosphate biosynthesis in Mycolicibacterium fallax

Class: Cofactor biosynthesis. Proteins placed by automatic annotation (unreviewed entries).

Sub-pathway: pyridoxine 5'-phosphate from D-erythrose 4-phosphate
Step 3 of 5: phosphoserine transaminase (EC 2.6.1.52). Genes: serC (AWC04_16235, A0A1X1R5B9)
  4-(phosphooxy)-L-threonine + 2-oxoglutarate = (R)-3-hydroxy-2-oxo-4-phosphooxybutanoate + L-glutamate [RHEA:16573]
  O-phospho-L-serine + 2-oxoglutarate = 3-phosphooxypyruvate + L-glutamate [RHEA:14329]
